Carbon fixation in photosynthetic organisms - Leucobacter coleopterorum
KEGG pathway leb00710
Organism: Leucobacter coleopterorum (Prokaryotes > Bacteria > Actinomycetota > Leucobacter)
Genes are placed on KEGG's reference pathway by orthology. The organism may not use every step.
Only part of this genome's gene assignments is listed here.
Class: Metabolism > Energy metabolism

Reactions
  3-Phospho-D-glyceroyl phosphate => D-Glyceraldehyde 3-phosphate. D-Glyceraldehyde 3-phosphate + Orthophosphate + NAD+ <=> 3-Phospho-D-glyceroyl phosphate + NADH + H+ (R01061, EC 1.2.1.12). Catalysed by glyceraldehyde 3-phosphate dehydrogenase (phosphorylating): gap (G7066_09990).
  D-Glyceraldehyde 3-phosphate + Glycerone phosphate => D-Fructose 1,6-bisphosphate. D-Fructose 1,6-bisphosphate <=> Glycerone phosphate + D-Glyceraldehyde 3-phosphate (R01068, EC 4.1.2.13). Catalysed by fructose-bisphosphate aldolase, class II: fbaA (G7066_12090).
  D-Fructose 1,6-bisphosphate => D-Fructose 6-phosphate. D-Fructose 1,6-bisphosphate + H2O <=> D-Fructose 6-phosphate + Orthophosphate (R00762, EC 3.1.3.11). Catalysed by fructose-1,6-bisphosphatase II: glpX (G7066_12085).
  D-Erythrose 4-phosphate + Glycerone phosphate => Sedoheptulose 1,7-bisphosphate. Sedoheptulose 1,7-bisphosphate <=> Glycerone phosphate + D-Erythrose 4-phosphate (R01829, EC 4.1.2.13). Catalysed by fructose-bisphosphate aldolase, class II: fbaA.
  D-Erythrose 4-phosphate + D-Fructose 6-phosphate => Sedoheptulose 7-phosphate + D-Glyceraldehyde 3-phosphate. Sedoheptulose 7-phosphate + D-Glyceraldehyde 3-phosphate <=> D-Erythrose 4-phosphate + D-Fructose 6-phosphate (R08575, EC 2.2.1.2). Catalysed by transaldolase: tal (G7066_06990).
  D-Xylulose 5-phosphate => D-Ribulose 5-phosphate. D-Ribulose 5-phosphate <=> D-Xylulose 5-phosphate (R01529, EC 5.1.3.1). Catalysed by ribulose-phosphate 3-epimerase: rpe (G7066_06265).
